1851429.3 (emmamglass/ProbioticsAndWomensHealth): Cysteine and methionine metabolism
Organism: Christensenella intestinihominis
24 reactions and 25 genes.
The model file names no subsystems; reactions are grouped by the subsystem or pathway that their identifiers have in BiGG, VMH, KEGG or MetaCyc, so a group may be only a fragment of its pathway.
The model names genes by KEGG entries, such as cmiu:B1H56_02705. These are probably homologs, not this organism's own genes.

- methylthioribose-1-phosphate ⇌ methylthioribulose-1-phosphate in the cytosol. 5-Methylthio-5-deoxy-D-ribose-1-phosphate ketol-isomerase (EC 5.3.1.23), encoded by cmiu:B1H56_02705.
- L-Cystine + H2O ⇌ Thiocysteine + NH3 + Pyruvate in the cytosol. L-Cystine L-Cysteine-Lyase (Deaminating) (EC 4.4.1.1, 4.4.1.8), encoded by cmiu:B1H56_13670 or fno:Fnod_0217.
- methylthioribose-1-phosphate + Adenine → Phosphate + 5-Methylthioadenosine in the cytosol. S-Methyl-5'-Thioadenosine:Phosphate S-Methyl-5-Thio-Alpha-D-Ribosyl-Transferase (EC 2.4.2.28), encoded by thep:DYI95_005460.
- S-Adenosylmethioninamine + Putrescine ⇌ 5-Methylthioadenosine + Spermidine + H+ in the cytosol. Putrescine Aminopropyltransferase (EC 2.5.1.16), encoded by cmiu:B1H56_09315.
- Spermine + H+ + 5-Methylthioadenosine ⇌ Spermidine + S-Adenosylmethioninamine in the cytosol. S-Adenosylmethioninamine:Spermidine 3-Aminopropyltransferase (EC 2.5.1.16, 2.5.1.22), encoded by cmiu:B1H56_09315.
- Acetyl-CoA + L-Serine ⇌ CoA + O-Acetyl-L-serine in the cytosol. Serine Acetyltransferase (EC 2.3.1.30), encoded by cmiu:B1H56_05480.
- H2S + O-Acetyl-L-serine → Acetate + L-Cysteine in the cytosol. Cysteine Synthase (EC 2.5.1.47, 2.5.1.65), encoded by cmiu:B1H56_02410 or cmiu:B1H56_02330 or cmiu:B1H56_05460.
- Mercaptopyruvate + L-Glutamate ⇌ 2-Oxoglutarate + L-Cysteine in the cytosol. CGT (EC 2.6.1.1, 2.6.1.3), encoded by cmiu:B1H56_14150.
- 2-Oxoglutarate + L-Cysteate ⇌ 3-Sulfopyruvate + L-Glutamate in the cytosol. L-Cysteate:2-oxoglutarate aminotransferase (EC 2.6.1.1), encoded by cmiu:B1H56_14150.
- 2-Oxoglutarate + 3-Sulfinoalanine ⇌ 3-Sulfinopyruvate + L-Glutamate in the cytosol. 3-Sulfino-L-Alanine:2-Oxoglutarate Aminotransferase (EC 2.6.1.1), encoded by cmiu:B1H56_14150.
- H2O + L-Cysteine → NH3 + Pyruvate + H+ + H2S in the cytosol. L-Cysteine Hydrogen-Sulfide-Lyase (Deaminating; Pyruvate-Forming) (EC 4.1.99.1, 4.4.1.1, 4.4.1.28), encoded by cmiu:B1H56_13670 or fno:Fnod_0217.
- O-Acetyl-L-homoserine + H2S → Acetate + Homocysteine in the cytosol. O-Acetyl-L-Homoserine:Hydrogen Sulfide S-(3-Amino-3-Carboxypropyl)Transferase (EC 2.5.1.49, 4.2.99.10), encoded by cmiu:B1H56_02320 or cmiu:B1H56_07715.
- Homocysteine + 5-Methyltetrahydrofolate ⇌ L-Methionine + Tetrahydrofolate in the cytosol. 5-Methyltetrahydrofolate:L-homocysteine S-methyltransferase (EC 2.1.1.13), encoded by aar:Acear_1072 or cmiu:B1H56_12615 or cmiu:B1H56_02540 or dtu:Dtur_0729.
- H2O + ATP + L-Methionine → Phosphate + PPi + S-Adenosyl-L-methionine + H+ in the cytosol. Methionine Adenosyltransferase (EC 2.5.1.6), encoded by cmiu:B1H56_08775.
- DNA cytosine + S-Adenosyl-L-methionine ⇌ DNA 5-methylcytosine + S-Adenosyl-homocysteine + H+ in the cytosol. DNA (cytosine-5-)-methyltransferase (EC 2.1.1.37), encoded by mani:DP067_03585 or vig:BKP57_06465 or plh:VT85_23895.
- H2O + S-Adenosyl-homocysteine ⇌ Homocysteine + Adenosine in the cytosol. ADENOSYLHOMOCYSTEINASE-RXN (EC 3.3.1.1), encoded by cmiu:B1H56_04745.
- S-Adenosyl-L-methionine + H+ → CO2 + S-Adenosylmethioninamine in the cytosol. Adenosylmethionine Decarboxylase (EC 4.1.1.50), encoded by cmiu:B1H56_09320.
- L-Cysteine + O-Acetyl-L-homoserine → Acetate + H+ + Cystathionine in the cytosol. O-Acetyl-L-Homoserine Succinate-Lyase (Adding Cysteine) (EC 2.5.1.48), encoded by palg:HFP57_01930.
- L-Cysteine + O-Succinyl-L-homoserine → Succinate + H+ + (2R)-2-azaniumyl-4-{[(2R)-2-azaniumyl-2-carboxylatoethyl]sulfanyl}butanoate in the cytosol. O-Succinylhomoserine (Thiol)-Lyase (EC 2.5.1.48, 4.2.99.9), encoded by palg:HFP57_01930.
- (2R)-2-azaniumyl-4-{[(2R)-2-azaniumyl-2-carboxylatoethyl]sulfanyl}butanoate + H2O → NH3 + Pyruvate + Homocysteine in the cytosol. Beta-cystathionase (EC 4.4.1.8), encoded by cmiu:B1H56_13670 or fno:Fnod_0217.
- 3-Mercaptolactate + NAD ⇌ NADH + H+ + Mercaptopyruvate in the cytosol. 3-Mercaptolactate:NAD+ oxidoreductase (EC 1.1.1.27), encoded by cmiu:B1H56_01465.
- Succinyl-CoA + L-Homoserine → CoA + O-Succinyl-L-homoserine in the cytosol. Homoserine O-Succinyltransferase (EC 2.3.1.46), encoded by cmiu:B1H56_05465.
- O-Succinyl-L-homoserine + H2O → NH3 + Succinate + H+ + 2-Oxobutyrate in the cytosol. METBALT-RXN (EC 2.5.1.48, 4.3.1.-), encoded by palg:HFP57_01930.
- Acetyl-CoA + L-Homoserine → CoA + O-Acetyl-L-homoserine in the cytosol. Acetyl-CoA:L-homoserine O-acetyltransferase (EC 2.3.1.31), encoded by cmiu:B1H56_05465.